Fatty acid beta-oxidation in Chryseobacterium geocarposphaerae

Class: Lipid metabolism. Proteins placed by automatic annotation (unreviewed entries).

Member: 3-hydroxyacyl-CoA dehydrogenase (EC 1.1.1.35). Genes: CLV73_0820 (A0A2M9C7L3)
  a (3S)-3-hydroxyacyl-CoA + NAD(+) = a 3-oxoacyl-CoA + NADH + H(+) [RHEA:22432]
